# Starch and sucrose metabolism - Theropithecus gelada (gelada)
KEGG pathway tge00500
Organism: Theropithecus gelada (gelada) (Eukaryotes > Animals > Mammals > Primates)
Genes are placed on KEGG's reference pathway by orthology. The organism may not use every step.
Class: Metabolism > Carbohydrate metabolism

Glycogen biosynthesis, glucose-1P => glycogen/starch (module M00854, complete in this genome):
1. D-Glucose 1-phosphate => UDP-glucose. UTP + D-Glucose 1-phosphate <=> Diphosphate + UDP-glucose (R00289, EC 2.7.7.9). Catalysed by UTP--glucose-1-phosphate uridylyltransferase: UGP2 (112605406).
2. UDP-glucose => Amylose. UDP-glucose + Amylose <=> UDP + Amylose (R00292, EC 2.4.1.11). Catalysed by glycogen synthase: GYS1 (112613604), GYS2 (112634452); glycogenin: GYG2 (112615643), GYG1 (112618267).
3. From the substrate of step 1: D-Glucose 1-phosphate => ADP-glucose. Reaction R00948. No gene is listed for this step.
4. ADP-glucose => Amylose. Reaction R02421. No gene is listed for this step.
5. Amylose <=> Starch (R02110, EC 2.4.1.18). Catalysed by 1,4-alpha-glucan branching enzyme: GBE1 (112618549).

Glycogen degradation, glycogen => glucose-6P (module M00855, complete in this genome):
1. Starch => D-Glucose 1-phosphate. Starch + Orthophosphate <=> Amylose + D-Glucose 1-phosphate (R02111, EC 2.4.1.1). Catalysed by glycogen phosphorylase: PYGM (112606600), PYGL (112628698), PYGB (112632514); glycogen debranching enzyme: AGL (112635037).
2. D-Glucose 1-phosphate <=> D-Glucose 6-phosphate (R08639, EC 5.4.2.2). Catalysed by phosphoglucomutase: PGM1 (112621129).

Further reactions:
D-Glucose => D-Glucose 6-phosphate. ATP + D-Glucose <=> ADP + D-Glucose 6-phosphate (R00299, EC 2.7.1.1, 2.7.1.2). Catalysed by hexokinase: HK2 (112604885), HK3 (112626931), HK1 (112631174), HKDC1 (112631439); glucokinase: GCK (112620869).
D-Glucose 6-phosphate => D-Glucose. D-Glucose 6-phosphate + H2O <=> D-Glucose + Orthophosphate (R00303, EC 3.1.3.9). Catalysed by glucose-6-phosphatase: G6PC3 (112609342), G6PC1 (112609747), G6PC2 (112635835).
alpha,alpha-Trehalose => D-Glucose. alpha,alpha-Trehalose + H2O <=> 2 D-Glucose (R00010, EC 3.2.1.28). Catalysed by alpha,alpha-trehalase: TREH (112606056).
D-Glucose 6-phosphate <=> D-Fructose 6-phosphate (R00771, EC 5.3.1.9). Catalysed by glucose-6-phosphate isomerase: GPI (112611998).
D-Glucose 1-phosphate => alpha-D-Glucose 1,6-bisphosphate. 3-Phospho-D-glyceroyl phosphate + D-Glucose 1-phosphate <=> 3-Phospho-D-glycerate + alpha-D-Glucose 1,6-bisphosphate (R01660, EC 2.7.1.106). Catalysed by glucose-1,6-bisphosphate synthase: PGM2L1 (112606527).
Cellobiose => D-Glucose. Cellobiose + H2O <=> 2 D-Glucose (R00306, EC 3.2.1.21). Catalysed by beta-glucosidase: 112624661.
Cellodextrin => Cellobiose + D-Glucose. Cellodextrin + (n-2) H2O <=> (n-2) D-Glucose + Cellobiose (R02887, EC 3.2.1.21). Catalysed by beta-glucosidase: 112624661.
Starch => D-Glucose. Starch + H2O <=> D-Glucose + Starch (R01790, EC 3.2.1.3). Catalysed by maltase-glucoamylase: MGAM2 (112620977), MGAM (112621698).
Starch <=> Dextrin + Maltose (R02112, EC 3.2.1.1). Catalysed by alpha-amylase: 112607926, 112607935.
Maltose => D-Glucose. Maltose + H2O <=> 2 D-Glucose (R00028, EC 3.2.1.20). Catalysed by maltase-glucoamylase: MGAM2, MGAM; lysosomal alpha-glucosidase: GAA (112609429); neutral alpha-glucosidase C: GANC (112627438).
Dextrin => D-Glucose. Dextrin + H2O <=> D-Glucose + Dextrin (R01791, EC 3.2.1.10, 3.2.1.3). Catalysed by sucrase-isomaltase: SI (112618787); maltase-glucoamylase: MGAM2, MGAM.
Maltodextrin => Maltose. Maltodextrin + H2O <=> Maltose (R11262, EC 3.2.1.1). Catalysed by alpha-amylase: 112607926, 112607935.
UDP-glucose => D-Glucose 1-phosphate. UDP-glucose + H2O <=> UMP + D-Glucose 1-phosphate (R00287, EC 3.6.1.9). Catalysed by ectonucleotide pyrophosphatase/phosphodiesterase family member 1/3: ENPP3 (112622681), ENPP1 (112623392).
Sucrose => D-Glucose + D-Fructose. Sucrose + H2O <=> D-Fructose + D-Glucose (R00801, EC 3.2.1.10, 3.2.1.20, 3.2.1.48). Catalysed by sucrase-isomaltase: SI; maltase-glucoamylase: MGAM2, MGAM; lysosomal alpha-glucosidase: GAA; neutral alpha-glucosidase C: GANC.
D-Fructose => D-Fructose 6-phosphate. ATP + D-Fructose <=> ADP + D-Fructose 6-phosphate (R00760, EC 2.7.1.1). Catalysed by hexokinase: HK2, HK3, HK1, HKDC1.
Isomaltose => D-Glucose. Isomaltose + H2O <=> alpha-D-Glucose + D-Glucose (R01718, EC 3.2.1.10). Catalysed by sucrase-isomaltase: SI.
beta-D-Glucoside => D-Glucose. beta-D-Glucoside + H2O <=> D-Glucose + ROH (R03527, EC 3.2.1.21). Catalysed by beta-glucosidase: 112624661.

Other genes on the map:
PGM2 (112624905): phosphoglucomutase-2 [K15779; EC 5.4.2.2, 5.4.2.7]

Compounds on the reference map, across all species:
UDP-glucose; D-Glucose; D-Fructose 6-phosphate; Sucrose; D-Glucose 6-phosphate; D-Fructose; D-Glucose 1-phosphate; Cellobiose; Maltose; Isomaltose; Starch; Dextran; GDP-glucose; ADP-glucose; CDP-glucose; beta-D-Glucose 1-phosphate; alpha,alpha'-Trehalose 6-phosphate; Amylose; Dextrin; Cellulose; beta-D-Glucoside; 1,3-beta-D-Glucan; Cyclomaltodextrin; alpha,alpha-Trehalose; alpha-D-Glucose 1,6-bisphosphate; Levanbiose; Cellodextrin; Maltodextrin; Sucrose 6'-phosphate; Maltose 6'-phosphate; (2,1-beta-D-Fructosyl)n; 6-Phospho-beta-D-glucosyl-(1,4)-D-glucose; 3-Ketosucrose; Levan; 1-alpha-D-[(1->4)-alpha-D-Glucosyl](n-1)-alpha-D-glucopyranoside; Sucrose 6-phosphate; alpha-Maltose 1-phosphate

Modules complete in this genome:
Glycogen degradation, glycogen => glucose-6P (M00855)
Glycogen biosynthesis, glucose-1P => glycogen/starch (M00854)

Related pathways:
Glycolysis / Gluconeogenesis; Amino sugar and nucleotide sugar metabolism
